# Cell wall organisation > cellulose > cellulose-hemicellulose network assembly

Organism: Oryza sativa ssp. indica
Source: MapMan bin assignment (PLAZA 5.0)

Cell wall organisation > cellulose > cellulose-hemicellulose network assembly > regulatory protein (CTL) (2):
OsR498G0816484800.01 OsR498G0917739300.01

Cell wall organisation > cellulose > cellulose-hemicellulose network assembly > regulatory protein (COB) (11):
OsR498G0714723300.01, OsR498G0306209100.01, OsR498G0305770700.01, OsR498G0715005400.01, OsR498G1018985500.01, OsR498G0408992900.01, OsR498G0714723600.01, OsR498G0307064000.01, OsR498G0306209400.01, OsR498G0613204700.01, OsR498G0510755200.01

Cell wall organisation > cellulose > cellulose-hemicellulose network assembly > regulatory protein (KOBITO) (2):
OsR498G0100486400.01 OsR498G1019264200.01

Identifier: 21.1.2
Parent bin: Cell wall organisation > cellulose
Child terms with annotated genes: Cell wall organisation > cellulose > cellulose-hemicellulose network assembly > regulatory protein (CTL) (2); Cell wall organisation > cellulose > cellulose-hemicellulose network assembly > regulatory protein (COB) (11); Cell wall organisation > cellulose > cellulose-hemicellulose network assembly > regulatory protein (KOBITO) (2)
